Organism: Brassica oleracea

Inferred computationally, by protein orthology, from the curated rice pathway; names of forms and residue numbers follow that pathway's proteins.

Steps (the source gives no order):

Reaction 1: Translocation of FDML1:FDML2 heterodimer
FDML1:FDML2 heterodimer => FDML1:FDML2 heterodimer
Location: cytosol
Where:
  FDML1:FDML2 heterodimer = complex of Homologues of FDML1, Ghost homologue of FDML2
  Homologues of FDML1 = any of LOC106316335, LOC106311905, LOC106328156, LOC106307552, LOC106312255

Reaction 2: Translocation of Hd3a:14-3-3 protein heterotetramer
Hd3a:GF14C heterotetramer => Hd3a:GF14C heterotetramer
Location: cytosol
Where:
  Hd3a:GF14C heterotetramer = complex of 2 Homologues of 14-3-3 (LOC_Os02g36974), 2 Ghost homologue of Hd3a
  Homologues of 14-3-3 (LOC_Os02g36974) = any of LOC106336139, LOC106320967, LOC106342871, Bo9g130840, LOC106320546

Reaction 3: Formation of MADS1:MADS58 heterodimer
Homologues of MADS3 + LOC106340061 => MADS1:MADS3 heterodimer
Location: nucleoplasm
Where:
  Homologues of MADS3 = any of LOC106300753, LOC106305460, LOC106339722, Bo8g092930, Bo3g157480
  MADS1:MADS3 heterodimer = complex of LOC106340061, Homologues of MADS3

Reaction 4: Formation of MADS1:MADS13 heterodimer
Homologues of MADS3 + LOC106340061 => MADS1:MADS3 heterodimer
Location: nucleoplasm

Reaction 5: Formation of MADS1:MADS3 heterodimer
Homologues of MADS3 + LOC106340061 => MADS1:MADS3 heterodimer
Location: nucleoplasm

Participating genes (16): Bo3g157480, Bo8g092930, Bo9g130840, LOC106300753, LOC106305460, LOC106307552, LOC106311905, LOC106312255, LOC106316335, LOC106320546, LOC106320967, LOC106328156, LOC106336139, LOC106339722, LOC106340061, LOC106342871

These steps make up the pathway: Flower development
Plant Reactome R-BOL-9609102; GO: flower development (GO:0009908)

Part of: Reproductive structure development